Glycine biosynthesis in Pseudogracilibacillus auburnensis

Class: Amino-acid biosynthesis. Proteins placed by automatic annotation (unreviewed entries).

Sub-pathway: glycine from L-serine
Step 1 of 1: glycine hydroxymethyltransferase (EC 2.1.2.1). Genes: glyA (DFR56_10997, A0A2V3VYD6), glyA (DFR56_10518, A0A2V3W0F6), glyA (DFR56_101477, A0A2V3WEC2)
  (6R)-5,10-methylene-5,6,7,8-tetrahydrofolate + glycine + H2O = (6S)-5,6,7,8-tetrahydrofolate + L-serine [RHEA:15481]
